Protein lipoylation via exogenous pathway in Myiagra hebetior

Class: Protein modification. Proteins placed by automatic annotation (unreviewed entries).

Sub-pathway: protein N(6)-(lipoyl)lysine from lipoate
Step 2 of 2: lipoyl amidotransferase (EC 2.3.1.200). Genes: Lipt1 (MYIHEB_R00909, A0A7K9J006)
  N(6)-[(R)-lipoyl]-L-lysyl-[glycine-cleavage complex H protein] + L-lysyl-[lipoyl-carrier protein] = L-lysyl-[glycine-cleavage complex H protein] + N(6)-[(R)-lipoyl]-L-lysyl-[lipoyl-carrier protein] [RHEA:16413]
  (R)-lipoyl-5'-AMP + L-lysyl-[lipoyl-carrier protein] = N(6)-[(R)-lipoyl]-L-lysyl-[lipoyl-carrier protein] + AMP + 2 H(+) [RHEA:20473]
